RNA biosynthesis > transcriptional regulation > transcriptional repression > transcriptional co-repressor (AFP/NINJA)
Tripterygium wilfordii, MapMan bin assignment (PLAZA 5.0)

Identifier: 15.5.51.3
Parent bin: RNA biosynthesis > transcriptional regulation > transcriptional repression

Genes assigned to this bin (10):
TWI75G0079, TWI31G0936, TWI60G1025, TWI63G0792, TWI32G0931, TWI18G0774, TWI60G1265, TWI15G0810, TWI32G0800, TWI36G0842
